Organism: Lactuca sativa
Source: MapMan bin assignment (PLAZA 5.0)

Genes assigned to this bin (2):
- Lsat_1_v5_gn_8_3740
- Lsat_1_v5_gn_9_47401

MapMan bin: Protein translocation > nucleus > nucleocytoplasmic transport > cargo receptor activities > export karyopherin (XPO1)
Identifier: 23.5.1.2.9
Parent bin: Protein translocation > nucleus > nucleocytoplasmic transport > cargo receptor activities
